Protoheme biosynthesis in Oxalobacter formigenes OXCC13

Class: Porphyrin-containing compound metabolism. Proteins placed by automatic annotation (unreviewed entries).

Other members. Genes: OFBG_00165 (C3X7G1)
